Alpha-ribazole biosynthesis in Nocardioides zeae

Class: Nucleoside biosynthesis. Proteins placed by automatic annotation (unreviewed entries).

Sub-pathway: alpha-ribazole from 5,6-dimethylbenzimidazole
Step 1 of 2: nicotinate-nucleotide--dimethylbenzimidazole phosphoribosyltransferase (EC 2.4.2.21). Genes: cobT (G3T38_08785, A0A6P0HIA6)
  5,6-dimethylbenzimidazole + nicotinate beta-D-ribonucleotide = alpha-ribazole 5'-phosphate + nicotinate + H(+) [RHEA:11196]
